A KEGG organism pathway
Organism: Methylobacterium sp. 4-46 (Prokaryotes > Bacteria > Alphaproteobacteria > Methylobacterium)
Genes are placed on KEGG's reference pathway by orthology. The organism may not use every step.

Reactions
- 5-Oxopentanoate <=> Glutarate. 5-Oxopentanoate + NAD+ + H2O <=> Glutarate + NADH + H+ (R02401, EC 1.2.1.20). Catalysed by succinate-semialdehyde dehydrogenase / glutarate-semialdehyde dehydrogenase: M446_0786, M446_1176, M446_3846.
- Glutarate => Glutaryl-CoA. Glutarate + Succinyl-CoA <=> Glutaryl-CoA + Succinate (R13035, EC 2.8.3.-). Catalysed by glutaryl-CoA transferase: M446_1642.
- Glutaryl-CoA => Crotonoyl-CoA. Glutaryl-CoA + Electron-transferring flavoprotein <=> Crotonoyl-CoA + Reduced electron-transferring flavoprotein + CO2 (R02488, EC 1.3.8.6). Catalysed by glutaryl-CoA dehydrogenase: M446_1649.
- Crotonoyl-CoA => (S)-3-Hydroxybutanoyl-CoA. (S)-3-Hydroxybutanoyl-CoA <=> Crotonoyl-CoA + H2O (R03026, EC 4.2.1.17). Catalysed by enoyl-CoA hydratase: M446_4606; 3-hydroxyacyl-CoA dehydrogenase / enoyl-CoA hydratase / 3-hydroxybutyryl-CoA epimerase: M446_3281.
- (S)-3-Hydroxybutanoyl-CoA <=> Acetoacetyl-CoA. (S)-3-Hydroxybutanoyl-CoA + NAD+ <=> Acetoacetyl-CoA + NADH + H+ (R01975, EC 1.1.1.35). Catalysed by 3-hydroxyacyl-CoA dehydrogenase / enoyl-CoA hydratase / 3-hydroxybutyryl-CoA epimerase: M446_3281.
- Acetoacetyl-CoA => Acetyl-CoA. 2 Acetyl-CoA <=> CoA + Acetoacetyl-CoA (R00238, EC 2.3.1.9). Catalysed by acetyl-CoA C-acetyltransferase: M446_1246, M446_3279, M446_5280, M446_6598.
- L-2-Aminoadipate 6-semialdehyde <=> L-2-Aminoadipate (R13037). Catalysed by L-aminoadipate-semialdehyde dehydrogenase: M446_3186.
- (R)-2-Hydroxyglutarate <=> 2-Oxoglutarate (R13036, EC 1.1.-.-). Catalysed by (R)-2-hydroxyglutarate dehydrogenase: M446_5622.
- [Dihydrolipoyllysine-residue succinyltransferase] S-glutaryldihydrolipoyllysine => Glutaryl-CoA. Glutaryl-CoA + Enzyme N6-(dihydrolipoyl)lysine <=> CoA + [Dihydrolipoyllysine-residue succinyltransferase] S-glutaryldihydrolipoyllysine (R02571, EC 2.3.1.61). Catalysed by 2-oxoglutarate dehydrogenase E2 component (dihydrolipoamide succinyltransferase): M446_2166.
- Enzyme N6-(dihydrolipoyl)lysine => Enzyme N6-(lipoyl)lysine. Enzyme N6-(dihydrolipoyl)lysine + NAD+ <=> Enzyme N6-(lipoyl)lysine + NADH + H+ (R07618, EC 1.8.1.4). Catalysed by dihydrolipoyl dehydrogenase: M446_1241, M446_2168, M446_5901, M446_6299.
- L-Lysine <=> (3S)-3,6-Diaminohexanoate (R00461, EC 5.4.3.2). Catalysed by lysine 2,3-aminomutase: M446_0377.
- (S)-5-Amino-3-oxohexanoic acid => Acetoacetate + L-3-Aminobutyryl-CoA. (S)-5-Amino-3-oxohexanoic acid + Acetyl-CoA <=> L-3-Aminobutyryl-CoA + Acetoacetate (R10564, EC 2.3.1.247). Catalysed by 3-keto-5-aminohexanoate cleavage enzyme: M446_2423.
- Acetoacetate + Butanoyl-CoA => Acetoacetyl-CoA. Butanoyl-CoA + Acetoacetate <=> Butanoic acid + Acetoacetyl-CoA (R01365, EC 2.8.3.9). Catalysed by acetate CoA/acetoacetate CoA-transferase alpha subunit: M446_1573; acetate CoA/acetoacetate CoA-transferase beta subunit: M446_1572.
- D-Lysine <=> 6-Amino-2-oxohexanoate. D-Lysine + 2-Oxo acid <=> 6-Amino-2-oxohexanoate + D-Amino acid (R02851, EC 2.6.1.21). Catalysed by D-alanine transaminase: M446_6843.

This pathway is Lysine degradation - Methylobacterium sp. 4-46.
KEGG pathway met00310
Class: Metabolism > Amino acid metabolism
